Hydrogen sulfide biosynthesis in Terrilactibacillus tamarindi

Class: Sulfur metabolism. Proteins placed by automatic annotation (unreviewed entries).

Sub-pathway: sulfite from sulfate
Step 1 of 3: sulfate adenylyltransferase (EC 2.7.7.4). Genes: sat (GMB86_02895, A0A6N8CLV5)
  sulfate + ATP + H(+) = adenosine 5'-phosphosulfate + diphosphate [RHEA:18133]
Step 2 of 3: adenylyl-sulfate kinase (EC 2.7.1.25). Genes: cysC (GMB86_02900, A0A6N8CPC2)
  adenosine 5'-phosphosulfate + ATP = 3'-phosphoadenylyl sulfate + ADP + H(+) [RHEA:24152]

Sub-pathway: hydrogen sulfide from sulfite (NADPH route)
Step 1 of 1: assimilatory sulfite reductase (NADPH) (EC 1.8.1.2). Genes: cysI (GMB86_07050, A0A6N8CQ47)
  hydrogen sulfide + 3 NADP(+) + 3 H2O = sulfite + 3 NADPH + 4 H(+) [RHEA:13801]
